A KEGG organism pathway
Organism: Megasphaera massiliensis (Prokaryotes > Bacteria > other Bacillota > Megasphaera)
Genes are placed on KEGG's reference pathway by orthology. The organism may not use every step.

## Reaction sequence 1
1. 3-Methyl-2-oxobutanoic acid + Acetyl-CoA => alpha-Isopropylmalate. alpha-Isopropylmalate + CoA <=> Acetyl-CoA + 3-Methyl-2-oxobutanoic acid + H2O (R01213, EC 2.3.3.13). Catalysed by 2-isopropylmalate synthase: LCQ47_00740.
2. alpha-Isopropylmalate <=> (2R,3S)-3-Isopropylmalate. alpha-Isopropylmalate <=> 2-Isopropylmaleate + H2O (R03968, EC 4.2.1.33). Catalysed by 3-isopropylmalate/(R)-2-methylmalate dehydratase large subunit: leuC (LCQ47_00745), LCQ47_06420; 3-isopropylmalate/(R)-2-methylmalate dehydratase small subunit: LCQ47_00750, leuD (LCQ47_06425). Then: (2R,3S)-3-Isopropylmalate <=> 2-Isopropylmaleate + H2O (R04001, EC 4.2.1.33). Catalysed by 3-isopropylmalate/(R)-2-methylmalate dehydratase large subunit: leuC, LCQ47_06420; 3-isopropylmalate/(R)-2-methylmalate dehydratase small subunit: LCQ47_00750, leuD.
3. (2R,3S)-3-Isopropylmalate => 4-Methyl-2-oxopentanoate. (2R,3S)-3-Isopropylmalate + NAD+ <=> (2S)-2-Isopropyl-3-oxosuccinate + NADH + H+ (R04426, EC 1.1.1.85). Catalysed by 3-isopropylmalate dehydrogenase: leuB (LCQ47_00755). Then: 4-Methyl-2-oxopentanoate + CO2 <=> (2S)-2-Isopropyl-3-oxosuccinate (R01652). Non-enzymatic.

## Reaction sequence 2 (genes listed for only part of it)
1. Pyruvate => (S)-2-Acetolactate. (S)-2-Acetolactate + CO2 <=> 2 Pyruvate (R00226, EC 2.2.1.6). Catalysed by acetolactate synthase I/II/III large subunit: LCQ47_03580, ilvB (LCQ47_09040); acetolactate synthase I/III small subunit: ilvN (LCQ47_09045).
2. (S)-2-Acetolactate <=> 3-Hydroxy-3-methyl-2-oxobutanoic acid (R05071, EC 1.1.1.86). Catalysed by ketol-acid reductoisomerase: ilvC (LCQ47_09035).
3. 3-Hydroxy-3-methyl-2-oxobutanoic acid <=> (R)-2,3-Dihydroxy-3-methylbutanoate. (R)-2,3-Dihydroxy-3-methylbutanoate + NADP+ <=> 3-Hydroxy-3-methyl-2-oxobutanoic acid + NADPH + H+ (R04440, EC 1.1.1.86). Catalysed by ketol-acid reductoisomerase: ilvC.
* Alternative to steps 2-3: (S)-2-Acetolactate => (R)-2,3-Dihydroxy-3-methylbutanoate. (R)-2,3-Dihydroxy-3-methylbutanoate + NADP+ <=> (S)-2-Acetolactate + NADPH + H+ (R04439, EC 1.1.1.86). Catalysed by ketol-acid reductoisomerase: ilvC.
4. (R)-2,3-Dihydroxy-3-methylbutanoate => 3-Methyl-2-oxobutanoic acid. (R)-2,3-Dihydroxy-3-methylbutanoate <=> 3-Methyl-2-oxobutanoic acid + H2O (R04441, EC 4.2.1.9). Catalysed by dihydroxy-acid dehydratase: ilvD (LCQ47_09050).
5. 3-Methyl-2-oxobutanoic acid => L-Valine. Reaction R01214. No gene is listed for this step.
6. New starting compound: 2-Oxobutanoate => (S)-2-Aceto-2-hydroxybutanoate. Pyruvate + 2-Oxobutanoate <=> (S)-2-Aceto-2-hydroxybutanoate + CO2 (R08648, EC 2.2.1.6). Catalysed by acetolactate synthase I/II/III large subunit: LCQ47_03580, ilvB; acetolactate synthase I/III small subunit: ilvN.
7. (S)-2-Aceto-2-hydroxybutanoate <=> (R)-3-Hydroxy-3-methyl-2-oxopentanoate (R05069, EC 1.1.1.86). Catalysed by ketol-acid reductoisomerase: ilvC.
8. (R)-3-Hydroxy-3-methyl-2-oxopentanoate <=> (R)-2,3-Dihydroxy-3-methylpentanoate. (R)-2,3-Dihydroxy-3-methylpentanoate + NADP+ <=> (R)-3-Hydroxy-3-methyl-2-oxopentanoate + NADPH + H+ (R05068, EC 1.1.1.86). Catalysed by ketol-acid reductoisomerase: ilvC.
9. (R)-2,3-Dihydroxy-3-methylpentanoate => (S)-3-Methyl-2-oxopentanoic acid. (R)-2,3-Dihydroxy-3-methylpentanoate <=> (S)-3-Methyl-2-oxopentanoic acid + H2O (R05070, EC 4.2.1.9). Catalysed by dihydroxy-acid dehydratase: ilvD.
10. (S)-3-Methyl-2-oxopentanoic acid => L-Isoleucine. Reaction R02199. No gene is listed for this step.

## Reaction sequence 3 (genes listed for only part of it)
1. Pyruvate => (R)-2-Methylmalate. Reaction R07399. No gene is listed for this step.
2. (R)-2-Methylmalate => 2-Methylmaleate. (R)-2-Methylmalate <=> 2-Methylmaleate + H2O (R03896, EC 4.2.1.35). Catalysed by 3-isopropylmalate/(R)-2-methylmalate dehydratase large subunit: leuC, LCQ47_06420; 3-isopropylmalate/(R)-2-methylmalate dehydratase small subunit: LCQ47_00750, leuD.
3. 2-Methylmaleate => D-erythro-3-Methylmalate. 2-Methylmaleate + H2O <=> D-erythro-3-Methylmalate (R03898, EC 4.2.1.35). Catalysed by 3-isopropylmalate/(R)-2-methylmalate dehydratase large subunit: leuC, LCQ47_06420; 3-isopropylmalate/(R)-2-methylmalate dehydratase small subunit: LCQ47_00750, leuD.
4. D-erythro-3-Methylmalate => 2-Oxobutanoate. 2-Oxobutanoate + CO2 + NADH + H+ <=> D-erythro-3-Methylmalate + NAD+ (R00994, EC 1.1.1.85). Catalysed by 3-isopropylmalate dehydrogenase: leuB.

## Further reactions
* L-Threonine => 2-Oxobutanoate. L-Threonine <=> 2-Oxobutanoate + Ammonia (R00996, EC 4.3.1.19). Catalysed by threonine dehydratase: ilvA (LCQ47_10980).

The pathway described above: Valine, leucine and isoleucine biosynthesis - Megasphaera massiliensis
KEGG pathway mmax00290
Class: Metabolism > Amino acid metabolism

## Modules complete in this genome
* Leucine biosynthesis, 2-oxoisovalerate => 2-oxoisocaproate (M00432)
